Organism: Rattus norvegicus (translated from human by orthology)

Regulation collected from pathway and interaction resources:
D4A0S1 represses transcription of [this gene product] [ExTRI, NTNU.Curated; PMID 21757499]
E2f4 regulates transcription of [this gene product] [HTRIdb; PMID 17531812]
Sox9 (Transcription factor SOX-9) induces transcription of [this gene product] [ExTRI, NTNU.Curated; PMID 21757499]

Target: Cyp26b1
Identifier: G3V7X8
Protein name: Cytochrome P450 26B1